EMBL GEMs Ruegeria pomeroyi DSS 3: Murein Recycling
Organism: Ruegeria pomeroyi DSS 3
25 reactions and 17 genes.
The model file names no subsystems; reactions are grouped by the subsystem or pathway that their identifiers have in BiGG, VMH, KEGG or MetaCyc, so a group may be only a fragment of its pathway.

reaction | equation | compartment | EC | gene rule | PMID
MDDEP3pp: Murein D,D-endopeptidase (murein5px4p) (periplasm) | H2O + Two disacharide linked murein units, pentapeptide crosslinked tetrapeptide (A2pm->D-ala) (middle of chain) => Two linked disacharide pentapeptide and tetrapeptide murein units (uncrosslinked, middle of chain) | periplasm | - | WP_011046212.1 or WP_044028894.1 | -
MDDEP4pp: Murein D,D-endopeptidase (murein4px4px4p) (periplasm) | H2O + Three disacharide linked murein units (tetrapeptide crosslinked tetrapeptide (A2pm->D-ala) & tetrapeptide corsslinked tetrapeptide (A2pm->D-ala)) (middle of chain) => Three disacharide linked murein units (tetrapeptide crosslinked tetrapeptide (A2pm->D-ala), one uncrosslinked tetrapaptide) (middle of chain) | periplasm | - | WP_011046212.1 or WP_044028894.1 | -
MLTGY4pp: Murein lytic transglycosylase (murein4px4p4p) (periplasm) | Three disacharide linked murein units (tetrapeptide crosslinked tetrapeptide (A2pm->D-ala), one uncrosslinked tetrapaptide) (middle of chain) => N-Acetyl-D-glucosamine(anhydrous)N-Acetylmuramyl-tetrapeptide + Two disacharide linked murein units, tetrapeptide corsslinked tetrapeptide (A2pm->D-ala) (middle of chain) | periplasm | - | WP_011048777.1 or WP_011049171.1 or WP_011049297.1 or WP_011049556.1 or WP_044028788.1 | -
AGM4Pt2pp: GlcNAc-anhMurNAc tetrapeptide transport in via proton symport (periplasm) | N-Acetyl-D-glucosamine(anhydrous)N-Acetylmuramyl-tetrapeptide [periplasm] + H+ [periplasm] => N-Acetyl-D-glucosamine(anhydrous)N-Acetylmuramyl-tetrapeptide [cytosol] + H+ [cytosol] | several | - | - | -
AGM4PA: N-Acetyl-D-glucosamine(anhydrous)N-Acetylmuramyl-tetrapeptide amidase | N-Acetyl-D-glucosamine(anhydrous)N-Acetylmuramyl-tetrapeptide + H2O => L-alanine-D-glutamate-meso-2,6-diaminoheptanedioate-D-alanine + N-Acetyl-D-glucosamine(anhydrous)N-Acetylmuramic acid | cytosol | - | WP_011048664.1 | -
4PCP: Tetrapeptide L,D-carboxypeptidase | L-alanine-D-glutamate-meso-2,6-diaminoheptanedioate-D-alanine + H2O => L-alanine-D-glutamate-meso-2,6-diaminoheptanedioate + D-Alanine | cytosol | - | - | -
LADGMDH: L-alanyl-gamma-D-glutamyl-meso-diaminopimelate hydrolase | L-alanine-D-glutamate-meso-2,6-diaminoheptanedioate + H2O => Meso-2,6-Diaminoheptanedioate + L-alanine-D-glutamate | cytosol | - | - | -
ALAGLUE: L-alanyl-gamma-glutamate epimerase | L-alanine-D-glutamate <=> L-alanine-L-glutamate | cytosol | 5.1.1.20 | WP_011049286.1 | -
LALGP: L-alanyl-gamma-L-glutamate peptidase | L-alanine-L-glutamate + H2O => L-Alanine + L-Glutamate | cytosol | 3.4.13.18 | - | -
UM3PL: UDP-N-acetylmuramate:L-alanyl-gamma-D-glutamyl-meso-diaminopimelate ligase | L-alanine-D-glutamate-meso-2,6-diaminoheptanedioate + ATP + UDP-N-acetylmuramate => ADP + H+ + Phosphate + UDP-N-acetylmuramoyl-L-alanyl-D-gamma-glutamyl-meso-2,6-diaminopimelate | cytosol | - | - | -
AGMH: N-Acetyl-D-glucosamine(anhydrous)N-Acetylmuramyl beta -1,4-N-acetylglucosaminidase | N-Acetyl-D-glucosamine(anhydrous)N-Acetylmuramic acid + H2O => N-Acetyl-D-glucosamine + 1,6-anhydrous-N-Acetylmuramate | cytosol | - | WP_011048209.1 | -
ACGAMK: N-acetylglucosamine kinase | N-Acetyl-D-glucosamine + ATP => N-Acetyl-D-glucosamine 6-phosphate + ADP + H+ | cytosol | 2.7.1.59 | - | -
ANHMK: 1,6-anhydrous-N-Acetylmuramate kinase | 1,6-anhydrous-N-Acetylmuramate + ATP + H2O => N-acetylmuramate 6-phosphate + ADP + H+ | cytosol | - | WP_044028451.1 | -
AGM4PH: N-Acetyl-D-glucosamine(anhydrous)N-Acetylmuramyl-tetrapeptide beta -1,4-N-acetylglucosaminidase | N-Acetyl-D-glucosamine(anhydrous)N-Acetylmuramyl-tetrapeptide + H2O => N-Acetyl-D-glucosamine + 1,6-anhydrous-N-Acetylmuramyl-tetrapeptide | cytosol | - | WP_011048209.1 | -
AM4PA: Anhydrous-N-Acetylmuramyl-tetrapeptide amidase | 1,6-anhydrous-N-Acetylmuramyl-tetrapeptide + H2O => L-alanine-D-glutamate-meso-2,6-diaminoheptanedioate-D-alanine + 1,6-anhydrous-N-Acetylmuramate | cytosol | - | WP_011048664.1 | -
MDDEP1pp: Murein D,D-endopeptidase (murein4px4p) (periplasm) | H2O + Two disacharide linked murein units, tetrapeptide corsslinked tetrapeptide (A2pm->D-ala) (middle of chain) => Two linked disacharide tetrapeptide murein units (uncrosslinked, middle of chain) | periplasm | - | WP_011046212.1 or WP_044028894.1 | -
MLTGY1pp: Murein lytic transglycosylase (murein4p4p) (periplasm) | Two linked disacharide tetrapeptide murein units (uncrosslinked, middle of chain) => 2 N-Acetyl-D-glucosamine(anhydrous)N-Acetylmuramyl-tetrapeptide | periplasm | - | WP_011048777.1 or WP_011049171.1 or WP_011049297.1 or WP_011049556.1 or WP_044028788.1 | -
MLDEP2pp: Murein L,D-endopeptidase (murein5px3p) (periplasm) | H2O + Two disacharide linked murein units, pentapeptide corsslinked tripeptide (A2pm->A2pm) (middle of chain) => Two linked disacharide pentapeptide and tripeptide murein units (uncrosslinked, middle of chain) | periplasm | - | WP_011046688.1 or WP_011049053.1 or WP_044028323.1 or WP_044028808.1 or WP_044029363.1 | -
MLTGY2pp: Murein lytic transglycosylase (murein4p3p) (periplasm) | Two linked disacharide tetrapeptide and tripeptide murein units (uncrosslinked, middle of chain) => N-Acetyl-D-glucosamine(anhydrous)N-Acetylmuramyl-tripeptide + N-Acetyl-D-glucosamine(anhydrous)N-Acetylmuramyl-tetrapeptide | periplasm | - | WP_011048777.1 or WP_011049171.1 or WP_011049297.1 or WP_011049556.1 or WP_044028788.1 | -
AGM3PApp: N-Acetyl-D-glucosamine(anhydrous)N-Acetylmuramyl-tripeptide amidase (periplasm) | N-Acetyl-D-glucosamine(anhydrous)N-Acetylmuramyl-tripeptide + H2O => L-alanine-D-glutamate-meso-2,6-diaminoheptanedioate + N-Acetyl-D-glucosamine(anhydrous)N-Acetylmuramic acid | periplasm | - | WP_011048293.1 | -
AGM3Pt2pp: GlcNAc-anhMurNAc tripeptide transport in via proton symport (periplasm) | N-Acetyl-D-glucosamine(anhydrous)N-Acetylmuramyl-tripeptide [periplasm] + H+ [periplasm] => N-Acetyl-D-glucosamine(anhydrous)N-Acetylmuramyl-tripeptide [cytosol] + H+ [cytosol] | several | - | - | -
AGM3PA: N-Acetyl-D-glucosamine(anhydrous)N-Acetylmuramyl-tripeptide amidase | N-Acetyl-D-glucosamine(anhydrous)N-Acetylmuramyl-tripeptide + H2O => L-alanine-D-glutamate-meso-2,6-diaminoheptanedioate + N-Acetyl-D-glucosamine(anhydrous)N-Acetylmuramic acid | cytosol | - | WP_011048664.1 | -
AGM3PH: N-Acetyl-D-glucosamine(anhydrous)N-Acetylmuramyl-tripeptide beta -1,4-N-acetylglucosaminidase | N-Acetyl-D-glucosamine(anhydrous)N-Acetylmuramyl-tripeptide + H2O => N-Acetyl-D-glucosamine + 1,6-anhydrous-N-Acetylmuramyl-tripeptide | cytosol | - | WP_011048209.1 | -
AM3PA: Anhydrous-N-Acetylmuramyl-tripeptide amidase | 1,6-anhydrous-N-Acetylmuramyl-tripeptide + H2O => L-alanine-D-glutamate-meso-2,6-diaminoheptanedioate + 1,6-anhydrous-N-Acetylmuramate | cytosol | - | WP_011048664.1 | -
MLTGY3pp: Murein lytic transglycosylase (murein3p3p) (periplasm) | Two linked disacharide tripeptide murein units (uncrosslinked, middle of chain) => 2 N-Acetyl-D-glucosamine(anhydrous)N-Acetylmuramyl-tripeptide | periplasm | - | WP_011048777.1 or WP_011049171.1 or WP_011049297.1 or WP_011049556.1 or WP_044028788.1 | -